ubiquinol-7 biosynthesis (eukaryotic) in Pelvetia canaliculata
Subsystem of phaeogem Pelvetia canaliculata, a genome-scale metabolic model of Pelvetia canaliculata. It holds 3 reactions and 5 genes.

1. RXN-9222
   all-trans-heptaprenyl diphosphate + 4-Hydroxybenzoate → 4-hydroxy-3-heptaprenylbenzoate + diphosphate  (cytosol)
   Genes: (P_canaliculata_contig74454_21036_1 and P_canaliculata_contig239_11510_1) or (P_canaliculata_contig9773_23874_1)

2. 2-heptaprenyl-6-methoxy-1,4-benzoquinone methyltransferase
   S-adenosyl-L-methionine + 2-methoxy-6-all trans-heptaprenyl-1,4-benzoquinol → H+ + 6-methoxy-3-methyl-2-all-trans-heptaprenyl-1,4-benzoquinol + S-adenosyl-L-homocysteine  (cytosol)
   Genes: P_canaliculata_contig3843_15475_1

3. 3-demethylubiquinone-7 3-O-methyltransferase
   S-adenosyl-L-methionine + 3-demethylubiquinol-7 → H+ + ubiquinol-7 + S-adenosyl-L-homocysteine  (cytosol)
   Genes: P_canaliculata_contig61750_19473_1